Organism: Populus trichocarpa
Source: MapMan bin assignment (PLAZA 5.0)

TRNA (2):
LOC7465154 LOC7495139

RRNA methylation (1):
- LOC7460963 (uncharacterized LOC7460963)

C-to-U editing (91):
- LOC7463661 (pentatricopeptide repeat-containing protein At3g22150, chloroplastic)
- LOC7470200 (pentatricopeptide repeat-containing protein DOT4, chloroplastic)
- LOC18098168 (pentatricopeptide repeat-containing protein At2g03880, mitochondrial)
- LOC7493489 (uncharacterized LOC7493489)
- LOC7462679 (zinc finger protein VAR3, chloroplastic)
- LOC7495830 (pentatricopeptide repeat-containing protein At4g14050, mitochondrial)
- LOC7491935 (putative pentatricopeptide repeat-containing protein At3g11460, mitochondrial)
- LOC7461581 (pentatricopeptide repeat-containing protein At1g59720, chloroplastic/mitochondrial)
- LOC18109834 (glycine-rich RNA-binding protein 4, mitochondrial)
- LOC7495288 (multiple organellar RNA editing factor 9, chloroplastic)
- LOC7484690 (pentatricopeptide repeat-containing protein At5g55740, chloroplastic)
- LOC7481585 (pentatricopeptide repeat-containing protein At2g02980, chloroplastic)
- LOC7478495 (pentatricopeptide repeat-containing protein At1g05750, chloroplastic)
- LOC18104981 (pentatricopeptide repeat-containing protein At2g15690, mitochondrial)
- LOC7454395 (organelle RRM domain-containing protein 2, mitochondrial)
- LOC7498075 (pentatricopeptide repeat-containing protein At4g14850)
- LOC7474982 (pentatricopeptide repeat-containing protein At1g62260, mitochondrial)
- LOC7468568 (pentatricopeptide repeat-containing protein At2g29760, chloroplastic)
- LOC7460274 (pentatricopeptide repeat-containing protein At1g11290, chloroplastic)
- LOC18098784 (uncharacterized LOC18098784)
- LOC18095872 (organelle RRM domain-containing protein 2, mitochondrial)
- LOC7464642 (pentatricopeptide repeat-containing protein At2g42920, chloroplastic)
- LOC7462011 (uncharacterized LOC7462011)
- LOC7488600 (uncharacterized LOC7488600)
- LOC7464709 (pentatricopeptide repeat-containing protein At3g12770)
- LOC7466747 (pentatricopeptide repeat-containing protein At2g13600)
- LOC7482390 (zinc finger protein VAR3, chloroplastic)
- LOC7455408 (pentatricopeptide repeat-containing protein At2g34370, mitochondrial)
- LOC7487029 (pentatricopeptide repeat-containing protein At2g22410, mitochondrial)
- LOC7480753 (multiple organellar RNA editing factor 1, mitochondrial)
- LOC7458930 (pentatricopeptide repeat-containing protein At2g35030, mitochondrial)
- LOC18096699 (putative pentatricopeptide repeat-containing protein At3g15930)
- LOC7484408 (pentatricopeptide repeat-containing protein At4g38010)
- LOC18105741 (glycine-rich RNA-binding protein 3, mitochondrial)
- LOC18101162 (pentatricopeptide repeat-containing protein ELI1, chloroplastic)
- LOC7462491 (pentatricopeptide repeat-containing protein At3g18020)
- LOC7456305 (pentatricopeptide repeat-containing protein At5g08305)
- LOC18096625 (pentatricopeptide repeat-containing protein At1g10910, chloroplastic)
- LOC18094493 (pentatricopeptide repeat-containing protein At5g13270, chloroplastic)
- Potri.013G129500
- LOC7462953 (pentatricopeptide repeat-containing protein At2g20540)
- LOC7492447 (pentatricopeptide repeat-containing protein At3g09040, mitochondrial)
- LOC7479672 (pentatricopeptide repeat-containing protein At1g80270, mitochondrial)
- LOC112326102 (organelle RRM domain-containing protein 1, chloroplastic-like)
- LOC7470747 (putative pentatricopeptide repeat-containing protein At5g59200, chloroplastic)
- LOC18105051 (pentatricopeptide repeat-containing protein At2g44880)
- LOC7479704 (pentatricopeptide repeat-containing protein At1g25360)
- LOC7465970 (pentatricopeptide repeat-containing protein At4g30700)
- LOC7478377 (pentatricopeptide repeat-containing protein At1g15510, chloroplastic)
- LOC7481515 (pentatricopeptide repeat-containing protein At3g46790, chloroplastic)
- LOC7484605 (pentatricopeptide repeat-containing protein At4g32430, mitochondrial)
- LOC18098439 (pentatricopeptide repeat-containing protein At5g66520)
- LOC112328840 (organelle RRM domain-containing protein 1, chloroplastic)
- LOC7472585 (putative pentatricopeptide repeat-containing protein At5g08490)
- LOC7484008 (putative pentatricopeptide repeat-containing protein At5g52630)
- LOC7476867 (pentatricopeptide repeat-containing protein At3g63370, chloroplastic)
- LOC112326961 (pentatricopeptide repeat-containing protein At2g15690, mitochondrial)
- LOC7475603 (pentatricopeptide repeat-containing protein At3g49170, chloroplastic)
- LOC7478889 (putative pentatricopeptide repeat-containing protein At1g56570)
- LOC7473469 (multiple organellar RNA editing factor 2, chloroplastic)
- LOC18097650 (pentatricopeptide repeat-containing protein At3g02330, mitochondrial)
- LOC7459490 (putative pentatricopeptide repeat-containing protein At3g25060, mitochondrial)
- LOC7464096 (pentatricopeptide repeat-containing protein At1g80270, mitochondrial)
- LOC7477225 (multiple organellar RNA editing factor 3, mitochondrial)
- LOC7479714 (jacalin-related lectin 3)
- LOC7486675 (pentatricopeptide repeat-containing protein At1g10910, chloroplastic)
- LOC7487102 (glycine-rich RNA-binding protein 4, mitochondrial)
- LOC18101836 (pentatricopeptide repeat-containing protein At4g15720)
- LOC18109833 (glycine-rich RNA-binding protein 2, mitochondrial)
- LOC7474183 (pentatricopeptide repeat-containing protein At3g22690)
- LOC7472357 (multiple organellar RNA editing factor 8, chloroplastic/mitochondrial)
- LOC18098560 (putative pentatricopeptide repeat-containing protein At1g56570)
- LOC18107095 (glycine-rich RNA-binding protein 4, mitochondrial)
- LOC18106573 (pentatricopeptide repeat-containing protein At3g14330)
- LOC18104611 (putative pentatricopeptide repeat-containing protein At5g09950)
- LOC7464534 (uncharacterized LOC7464534)
- LOC18098273 (glutenin, high molecular weight subunit 12)
- LOC7488067 (pentatricopeptide repeat-containing protein At5g06540)
- LOC7455688 (pentatricopeptide repeat-containing protein At5g48910)
- LOC7462933 (pentatricopeptide repeat-containing protein At1g08070, chloroplastic)
- LOC18099514 (pentatricopeptide repeat-containing protein At4g18520, chloroplastic)
- LOC7462503 (uncharacterized LOC7462503)
- LOC7497982 (pentatricopeptide repeat-containing protein At5g19020, mitochondrial)
- LOC7457416 (pentatricopeptide repeat-containing protein At5g08510)
- LOC7459979 (multiple organellar RNA editing factor 2, chloroplastic)
- LOC7488898 (pentatricopeptide repeat-containing protein At2g45350, chloroplastic)
- LOC112324319 (putative pentatricopeptide repeat-containing protein At1g64310)
- LOC7460260 (pentatricopeptide repeat-containing protein At1g80270, mitochondrial)
- LOC7489107 (pentatricopeptide repeat-containing protein At4g21300)
- LOC7473293 (uncharacterized LOC7473293)
- LOC18095512 (multiple organellar RNA editing factor 8, chloroplastic/mitochondrial)

A-to-I editing (2):
- LOC7483904 (tRNA(adenine(34)) deaminase, chloroplastic)
- LOC7489385 (tRNA(adenine(34)) deaminase, chloroplastic)

MapMan bin: RNA processing > organelle machinery > RNA modification
Identifier: 16.11.3
Parent bin: RNA processing > organelle machinery
Child terms with annotated genes: RNA processing > organelle machinery > RNA modification > tRNA modification (2); RNA processing > organelle machinery > RNA modification > rRNA methylation (1); RNA processing > organelle machinery > RNA modification > C-to-U RNA editing (91); RNA processing > organelle machinery > RNA modification > A-to-I RNA editing (2)
